Adenosylcobalamin biosynthesis in Paracidovorax valerianellae

Class: Cofactor biosynthesis. Proteins placed by automatic annotation (unreviewed entries).

Sub-pathway: cob(II)yrinate a,c-diamide from precorrin-2 (aerobic route)
Step 1 of 10: precorrin-2 C(20)-methyltransferase (EC 2.1.1.130). Genes: SAMN05192589_10439 (A0A1G6R4F9)
  precorrin-2 + S-adenosyl-L-methionine = precorrin-3A + S-adenosyl-L-homocysteine + H(+) [RHEA:16841]

Sub-pathway: cob(II)yrinate a,c-diamide from sirohydrochlorin (anaerobic route)
Step 6 of 10: cobalt-precorrin-5B (C(1))-methyltransferase (EC 2.1.1.195). Genes: cbiD (SAMN05192589_10441, A0A1G6R4X5)
  Co-precorrin-5B + S-adenosyl-L-methionine = Co-precorrin-6A + S-adenosyl-L-homocysteine [RHEA:26285]

Sub-pathway: adenosylcobalamin from cob(II)yrinate a,c-diamide
Step 2 of 7: corrinoid adenosyltransferase (EC 2.5.1.17). Genes: SAMN05192589_11575 (A0A1G7C570)
  2 cob(II)alamin + reduced [electron-transfer flavoprotein] + 2 ATP = 2 adenosylcob(III)alamin + 2 triphosphate + oxidized [electron-transfer flavoprotein] + 3 H(+) [RHEA:28671]
  2 cob(II)yrinate a,c diamide + reduced [electron-transfer flavoprotein] + 2 ATP = 2 adenosylcob(III)yrinate a,c-diamide + 2 triphosphate + oxidized [electron-transfer flavoprotein] + 3 H(+) [RHEA:11528]
Step 5 of 7: adenosylcobinamide-phosphate guanylyltransferase (EC 2.7.7.62); adenosylcobinamide kinase (EC 2.7.1.156). Genes: SAMN05192589_11579 (A0A1G7C3V4)
  adenosylcob(III)inamide phosphate + GTP + H(+) = adenosylcob(III)inamide-GDP + diphosphate [RHEA:22712]
  adenosylcob(III)inamide + GTP = adenosylcob(III)inamide phosphate + GDP + H(+) [RHEA:15765]
  adenosylcob(III)inamide + ATP = adenosylcob(III)inamide phosphate + ADP + H(+) [RHEA:15769]
Step 7 of 7: adenosylcobinamide-GDP ribazoletransferase (EC 2.7.8.26). Genes: cobS (SAMN05192589_105178, A0A1G6TLC8)
  alpha-ribazole 5'-phosphate + adenosylcob(III)inamide-GDP = adenosylcob(III)alamin 5'-phosphate + GMP + H(+) [RHEA:23560]
  alpha-ribazole + adenosylcob(III)inamide-GDP = adenosylcob(III)alamin + GMP + H(+) [RHEA:16049]

Not placed at a step:
Other members. Genes: cobD (SAMN05192589_102433, A0A1G6MJL0), SAMN05192589_10435 (A0A1G6R422), SAMN05192589_10440 (A0A1G6R4P3), SAMN05192589_10444 (A0A1G6R5R7), SAMN05192589_10442 (A0A1G6R6X0), cobQ (SAMN05192589_11566, A0A1G7C4T3), cobD (SAMN05192589_11573, A0A1G7C5M7)
